EMBL GEMs Marinobacter hydrocarbonoclasticus ATCC 49840: Energy Metabolism
Organism: Marinobacter hydrocarbonoclasticus ATCC 49840
3 reactions and 1 gene.
The model file names no subsystems; reactions are grouped by the subsystem or pathway that their identifiers have in BiGG, VMH, KEGG or MetaCyc, so a group may be only a fragment of its pathway.

1. Quinon:iron(III) oxidoreductase
   2 Fe3+ [extracellular space] + Ubiquinol [cytosol] -> 2 Fe2+ [extracellular space] + 2 H+ [extracellular space] + Ubiquinone [cytosol]

2. Cytochrome b Cytochrome c electron transfer
   Ferrocytochrome c C42H53FeN8O6S2 + Ferricytochrome c <-> Ferricytochrome b + Ferrocytochrome C  (cytosol)
   Genes: MARHY_RS01610

3. Cytochrome b Menaquinone oxidoreductase
   Menaquinol 8 [cytosol] + 2 Ferricytochrome b [cytosol] -> Menaquinone 8 [cytosol] + 2 H+ [periplasm] + 2 Ferrocytochrome c C42H53FeN8O6S2 [cytosol]